Organism: Musa acuminata
Source: MapMan bin assignment (PLAZA 5.0)

Genes assigned to this bin (3):
- Ma02_g13470
- Ma07_g02490
- Ma09_g05030

MapMan bin: Vesicle trafficking > post-Golgi trafficking > coat protein recruiting > ARF-GTPase activation > class IV ARF-GAP protein
Identifier: 22.3.2.3.4
Parent bin: Vesicle trafficking > post-Golgi trafficking > coat protein recruiting > ARF-GTPase activation
